# Protein biosynthesis > organelle machinery > plastidial ribosome > large ribosomal subunit proteome > component psRPL27

Organism: Dioscorea dumetorum
Source: MapMan bin assignment (PLAZA 5.0)

Genes assigned to this bin (1):
- DDU469G0101

Identifier: 17.7.2.1.23
Parent bin: Protein biosynthesis > organelle machinery > plastidial ribosome > large ribosomal subunit proteome
